A KEGG organism pathway
Organism: Mycoplasmoides genitalium G37 (Prokaryotes > Bacteria > Mycoplasmatota > Mycoplasmoides)
The steps and any description are KEGG's general ones. This genome's genes are matched to them by orthology.

[Reaction sequence 1]
1. UDP-glucose <=> UDP-alpha-D-galactose (R00291, EC 5.1.3.2). Catalysed by UDP-glucose 4-epimerase: galE (MG_118).
2. UDP-alpha-D-galactose <=> UDP-alpha-D-galactofuranose (R00505, EC 5.4.99.9). Catalysed by UDP-galactopyranose mutase: MG_137.

[Further reactions]
D-Glucose 1-phosphate <=> UDP-glucose. UTP + D-Glucose 1-phosphate <=> Diphosphate + UDP-glucose (R00289, EC 2.7.7.9). Catalysed by UTP--glucose-1-phosphate uridylyltransferase: galU (MG_453).
D-Mannose 6-phosphate <=> D-Mannose 1-phosphate (R01818, EC 5.4.2.8). Catalysed by phosphomannomutase: MG_053.
alpha-D-Glucose 6-phosphate <=> beta-D-Fructose 6-phosphate (R02740, EC 5.3.1.9). Catalysed by glucose-6-phosphate isomerase: pgi (MG_111).
alpha-D-Glucose 6-phosphate <=> D-Fructose 6-phosphate (R13199, EC 5.3.1.9). Catalysed by glucose-6-phosphate isomerase: pgi.
UDP-L-arabinose <=> UDP-L-arabinofuranose (R09009, EC 5.4.99.9). Catalysed by UDP-galactopyranose mutase: MG_137.
D-Glucose => alpha-D-Glucose 6-phosphate. Protein N(pi)-phospho-L-histidine + D-Glucose <=> Protein histidine + alpha-D-Glucose 6-phosphate (R02738, EC 2.7.1.199). Catalysed by glucose PTS system EIICBA or EIICB component: ptsG (MG_069).

This pathway is Amino sugar and nucleotide sugar metabolism - Mycoplasmoides genitalium G37.
KEGG pathway mge00520
Class: Metabolism > Glycan biosynthesis and metabolism

[Modules complete in this genome]
UDP-Galf biosynthesis, UDP-Glc => UDP-Galf (M01004)
